N(7)-methylguanine-tRNA biosynthesis in Peribacillus saganii

Class: tRNA modification. Proteins placed by automatic annotation (unreviewed entries).

Member: tRNA (guanine(46)-N(7))-methyltransferase (EC 2.1.1.33). Genes: trmB (D0469_11360, A0A372LNS8)
  guanosine(46) in tRNA + S-adenosyl-L-methionine = N(7)-methylguanosine(46) in tRNA + S-adenosyl-L-homocysteine [RHEA:42708]
